One subsystem of KBase model GCF_000014905.1, a genome-scale metabolic model of Candidatus Solibacter usitatus Ellin6076: 9 reactions and 6 genes.
The model file names no subsystems; reactions are grouped by the subsystem or pathway that their identifiers have in BiGG, VMH, KEGG or MetaCyc, so a group may be only a fragment of its pathway.

1. D-ribulose 5-phosphate formate-lyase (L-3,4-dihydroxybutan-2-one 4-phosphate-forming), EC 4.1.99.12
   D-Ribulose5-phosphate → Formate + H+ + 3-4-dihydroxy-2-butanone4-phosphate  (cytosol)
   Genes: ACID_RS11150 and ACID_RS09745

2. 5-amino-6-(D-ribitylamino)uracil butanedionetransferase, EC 2.5.1.78
   4--1-D-Ribitylamino-5-aminouracil + 3-4-dihydroxy-2-butanone4-phosphate ⇌ 2 H2O + Phosphate + H+ + 6-7-Dimethyl-8--1-D-ribityllumazine  (cytosol)
   Genes: ACID_RS31775

3. 6,7-Dimethyl-8-(1-D-ribityl)lumazine:6,7-dimethyl-8-(1-D-ribityl)lumazine 2,3-butanediyltransferase, EC 2.5.1.9
   H+ + 2 6-7-Dimethyl-8--1-D-ribityllumazine → Riboflavin + 4--1-D-Ribitylamino-5-aminouracil  (cytosol)
   Genes: ACID_RS21555

4. ATP:riboflavin 5'-phosphotransferase, EC 2.7.1.26
   ATP + Riboflavin ⇌ ADP + FMN + H+  (cytosol)
   Genes: ACID_RS09400

5. ATP:FMN adenylyltransferase, EC 2.7.7.2
   ATP + FMN → PPi + FAD  (cytosol)
   Genes: ACID_RS09400

6. GTP 7,8-8,9-dihydrolase (diphosphate-forming), EC 3.5.4.25
   3 H2O + GTP → PPi + Formate + 3 H+ + 2,5-Diamino-6-(5'-phosphoribosylamino)-4-pyrimidineone  (cytosol)
   Genes: ACID_RS11150 and ACID_RS09745

7. 2,5-Diamino-6-hydroxy-4-(5-phosphoribosylamino)-pyrimidine 2-aminohydrolase, EC 3.5.4.26
   H2O + H+ + 2,5-Diamino-6-(5'-phosphoribosylamino)-4-pyrimidineone → NH3 + 5-Amino-6--5-phosphoribosylaminouracil  (cytosol)
   Genes: ACID_RS21550

8. 5-amino-6-(5-phosphoribitylamino)uracil:NADP+ 1'-oxidoreductase, EC 1.1.1.193
   NADP + 5-Amino-6--5-phosphoribitylaminouracil ⇌ NADPH + H+ + 5-Amino-6--5-phosphoribosylaminouracil  (cytosol)
   Genes: ACID_RS21550

9. pyrimidine phosphatase, EC 3.1.3.-, 3.1.3.104
   H2O + 5-Amino-6--5-phosphoribitylaminouracil → Phosphate + 4--1-D-Ribitylamino-5-aminouracil  (cytosol)

Subsystem: Riboflavin metabolism